Organism: Gillisella terrae. Proteins placed by automatic annotation (unreviewed entries).

Sub-pathway: N(2)-acetyl-L-ornithine from L-glutamate
Step 1 of 4: amino-acid N-acetyltransferase (EC 2.3.1.1); glutamate N-acetyltransferase (EC 2.3.1.35). Genes: argJ (E6C51_09640, A0A4S3ZW05)
  L-glutamate + acetyl-CoA = N-acetyl-L-glutamate + CoA + H(+) [RHEA:24292]
  N(2)-acetyl-L-ornithine + L-glutamate = N-acetyl-L-glutamate + L-ornithine [RHEA:15349]
Step 2 of 4: acetylglutamate kinase (EC 2.7.2.8). Genes: argB (E6C51_07485, A0A4S3ZXX2)
  N-acetyl-L-glutamate + ATP = N-acetyl-L-glutamyl 5-phosphate + ADP [RHEA:14629]
Step 3 of 4: N-acetyl-gamma-glutamyl-phosphate reductase (EC 1.2.1.38). Genes: argC (E6C51_06050, A0A4S4A2A1)
  N-acetyl-L-glutamate 5-semialdehyde + phosphate + NADP(+) = N-acetyl-L-glutamyl 5-phosphate + NADPH + H(+) [RHEA:21588]
Step 4 of 4: acetylornithine transaminase (EC 2.6.1.11). Genes: argD (E6C51_07335, A0A4S3ZYG6)
  N(2)-acetyl-L-ornithine + 2-oxoglutarate = N-acetyl-L-glutamate 5-semialdehyde + L-glutamate [RHEA:18049]

Sub-pathway: carbamoyl phosphate from bicarbonate
Step 1 of 1: carbamoyl-phosphate synthase (glutamine-hydrolyzing) (EC 6.3.5.5). Genes: carA (E6C51_01625, A0A4S4A5M1)
  hydrogencarbonate + L-glutamine + 2 ATP + H2O = carbamoyl phosphate + L-glutamate + 2 ADP + phosphate + 2 H(+) [RHEA:18633]
  L-glutamine + H2O = L-glutamate + NH4(+) [RHEA:15889]
Step 1 of 1: carbamoyl-phosphate synthase (glutamine-hydrolyzing) (EC 6.3.5.5); carbamoyl-phosphate synthase (ammonia) (EC 6.3.4.16). Genes: carB (E6C51_01590, A0A4S4A5K8)
  hydrogencarbonate + L-glutamine + 2 ATP + H2O = carbamoyl phosphate + L-glutamate + 2 ADP + phosphate + 2 H(+) [RHEA:18633]
  hydrogencarbonate + NH4(+) + 2 ATP = carbamoyl phosphate + 2 ADP + phosphate + 2 H(+) [RHEA:18029]

Sub-pathway: L-arginine from L-ornithine and carbamoyl phosphate
Step 2 of 3: argininosuccinate synthase (EC 6.3.4.5). Genes: argG (E6C51_10350, A0A4V3W894)
  L-citrulline + L-aspartate + ATP = 2-(N(omega)-L-arginino)succinate + AMP + diphosphate + H(+) [RHEA:10932]
Step 3 of 3: argininosuccinate lyase (EC 4.3.2.1). Genes: argH (E6C51_09760, A0A4S3ZW78)
  2-(N(omega)-L-arginino)succinate = fumarate + L-arginine [RHEA:24020]

Pathway: L-arginine biosynthesis (amino-acid biosynthesis) in Gillisella terrae.
